Nicotinate and nicotinamide metabolism - Pengzhenrongella phosphoraccumulans
KEGG pathway pphp00760
Organism: Pengzhenrongella phosphoraccumulans (Prokaryotes > Bacteria > Actinomycetota > Pengzhenrongella)
The steps and any description are KEGG's general ones. This genome's genes are matched to them by orthology.
Class: Metabolism > Metabolism of cofactors and vitamins

NAD biosynthesis, aspartate => quinolinate => NAD (module M00115, complete in this genome):
(1) L-Aspartate => Iminoaspartate. L-Aspartate + Oxygen <=> Iminoaspartate + Hydrogen peroxide (R00481, EC 1.4.3.16). Catalysed by L-aspartate oxidase: VTA80_06850.
(2) Iminoaspartate => Quinolinate. Quinolinate + 2 H2O + Orthophosphate <=> Iminoaspartate + Glycerone phosphate (R04292, EC 2.5.1.72). Catalysed by quinolinate synthase: nadA (VTA80_02580).
(3) Quinolinate => Nicotinate D-ribonucleotide. Nicotinate D-ribonucleotide + Diphosphate + CO2 <=> Quinolinate + 5-Phospho-alpha-D-ribose 1-diphosphate (R03348, EC 2.4.2.19). Catalysed by nicotinate-nucleotide pyrophosphorylase (carboxylating): nadC (VTA80_06840).
(4) Nicotinate D-ribonucleotide <=> Deamino-NAD+. ATP + Nicotinate D-ribonucleotide <=> Diphosphate + Deamino-NAD+ (R03005, EC 2.7.7.18). Catalysed by nicotinate-nucleotide adenylyltransferase: nadD (VTA80_03720).
(5) Deamino-NAD+ => NAD+. ATP + Deamino-NAD+ + L-Glutamine + H2O <=> AMP + Diphosphate + NAD+ + L-Glutamate (R00257, EC 6.3.5.1). Catalysed by NAD+ synthase (glutamine-hydrolysing): VTA80_02910.

Further reactions:
  Succinate semialdehyde => Succinate. Succinate semialdehyde + NAD+ + H2O <=> Succinate + NADH + H+ (R00713, EC 1.2.1.16). Catalysed by succinate-semialdehyde dehydrogenase / glutarate-semialdehyde dehydrogenase: VTA80_09740, VTA80_12645, VTA80_17510.
  Succinate semialdehyde => Succinate. Succinate semialdehyde + NADP+ + H2O <=> Succinate + NADPH + H+ (R00714, EC 1.2.1.16, 1.2.1.79). Catalysed by succinate-semialdehyde dehydrogenase / glutarate-semialdehyde dehydrogenase: VTA80_09740, VTA80_12645, VTA80_17510.
  Nicotinate D-ribonucleotide <=> Nicotinate. Nicotinate D-ribonucleotide + Diphosphate + ADP + Orthophosphate <=> Nicotinate + 5-Phospho-alpha-D-ribose 1-diphosphate + ATP + H2O + H+ (R01724, EC 6.3.4.21). Catalysed by nicotinate phosphoribosyltransferase: VTA80_15780.
  Nicotinate D-ribonucleotide => Nicotinate D-ribonucleoside. Nicotinate D-ribonucleotide + H2O <=> Nicotinate D-ribonucleoside + Orthophosphate (R03346, EC 3.1.3.5). Catalysed by 5'-nucleotidase: VTA80_03695; 5'-nucleotidase: VTA80_07960; 5'/3'-nucleotidase: VTA80_07645.
  Nicotinate D-ribonucleoside <=> Nicotinate. Nicotinate D-ribonucleoside + Orthophosphate <=> Nicotinate + alpha-D-Ribose 1-phosphate + H+ (R02295, EC 2.4.2.1). Catalysed by purine-nucleoside phosphorylase: VTA80_04905; purine-nucleoside phosphorylase: VTA80_08370.
  Deamino-NAD+ => Nicotinate D-ribonucleotide. Deamino-NAD+ + H2O <=> AMP + Nicotinate D-ribonucleotide (R03004, EC 3.6.1.22). Catalysed by NAD+ diphosphatase: nudC (VTA80_13050).
  Nicotinamide => Nicotinate. Nicotinamide + H2O <=> Nicotinate + Ammonia (R01268, EC 3.5.1.19). Catalysed by nicotinamidase/pyrazinamidase: VTA80_05740.
  NAD+ => Nicotinamide D-ribonucleotide. NAD+ + H2O <=> AMP + Nicotinamide D-ribonucleotide (R00103, EC 3.6.1.22). Catalysed by NAD+ diphosphatase: nudC.
  Nicotinamide D-ribonucleotide <=> NAD+. ATP + Nicotinamide D-ribonucleotide <=> Diphosphate + NAD+ (R00137, EC 2.7.7.18). Catalysed by nicotinate-nucleotide adenylyltransferase: nadD.
  NAD+ => NADP+. ATP + NAD+ <=> ADP + NADP+ (R00104, EC 2.7.1.23). Catalysed by NAD+ kinase: VTA80_18150.
  NAD+ => Nicotinamide. NAD+ + Histone N6-acetyl-L-lysine + H2O <=> Nicotinamide + Histone-L-lysine + O-Acetyl-ADP-ribose + H+ (R10633, EC 2.3.1.286). Catalysed by NAD-dependent protein deacetylase/lipoamidase: VTA80_01650.
  NAD+ => Nicotinamide. NAD+ + Protein N6-acetyl-L-lysine + H2O <=> Nicotinamide + Protein lysine + O-Acetyl-ADP-ribose + H+ (R10634, EC 2.3.1.286). Catalysed by NAD-dependent protein deacetylase/lipoamidase: VTA80_01650.
  NAD+ <=> NADP+. NADPH + NAD+ + H+ <=> NADP+ + NADH + H+ (R13176, EC 7.1.1.1). Catalysed by proton-translocating NAD(P)+ transhydrogenase subunit alpha: VTA80_05515, VTA80_05520; proton-translocating NAD(P)+ transhydrogenase subunit beta: VTA80_05510.
  Nicotinamide D-ribonucleotide => Nicotinate D-ribonucleotide. Nicotinamide D-ribonucleotide + H2O <=> Nicotinate D-ribonucleotide + Ammonia (R02322, EC 3.5.1.42). Catalysed by nicotinamide-nucleotide amidase: VTA80_17550.
  Nicotinamide D-ribonucleotide => Nicotinamide-beta-riboside. Nicotinamide D-ribonucleotide + H2O <=> Nicotinamide-beta-riboside + Orthophosphate (R02323, EC 3.1.3.5). Catalysed by 5'-nucleotidase: VTA80_03695; 5'-nucleotidase: VTA80_07960; 5'/3'-nucleotidase: VTA80_07645.
  Nicotinamide-beta-riboside <=> Nicotinamide. Nicotinamide-beta-riboside + Orthophosphate <=> Nicotinamide + alpha-D-Ribose 1-phosphate (R02294, EC 2.4.2.1). Catalysed by purine-nucleoside phosphorylase: VTA80_04905; purine-nucleoside phosphorylase: VTA80_08370.

Modules complete in this genome:
  NAD biosynthesis, aspartate => quinolinate => NAD (M00115)
